EMBL GEMs Microbulbifer yueqingensis CGMCC 1 10658: Fatty Acid Degradation
Organism: Microbulbifer yueqingensis CGMCC 1 10658
3 reactions and 4 genes.
The model file names no subsystems; reactions are grouped by the subsystem or pathway that their identifiers have in BiGG, VMH, KEGG or MetaCyc, so a group may be only a fragment of its pathway.

- Crotonoyl-CoA + H+ + NADH → Butanoyl-CoA + NAD+ in the cytosol. Acyl-CoA dehydrogenase (butanoyl-CoA) (EC 1.3.99.2), encoded by WP_091510843.1 or WP_091511505.1.
- H+ + Trans-Hex-2-enoyl-CoA + NADH → Hexanoyl-CoA (n-C6:0CoA) + NAD+ in the cytosol. Acyl-CoA dehydrogenase (hexanoyl-CoA) (EC 1.3.1.44), encoded by WP_091510843.1 or WP_091511874.1.
- ATP + CoA + Tetradecanoate (n-C14:0) → AMP + Diphosphate + Tetradecanoyl-CoA (n-C14:0CoA) in the cytosol. Fatty acid  CoA ligase  tetradecanoate, encoded by WP_091507858.1.

Genes: WP_091510843.1, WP_091511505.1, WP_091511874.1, WP_091507858.1